Organism: Gossypium raimondii
Source: PlantGSEA

Genes (32):
Gorai.001G044500, Gorai.001G202400, Gorai.003G032300, Gorai.003G057700, Gorai.003G125400, Gorai.004G018800, Gorai.004G117000, Gorai.004G208700, Gorai.005G098700, Gorai.005G251800, Gorai.005G262300, Gorai.006G142200, Gorai.006G157300, Gorai.006G274300, Gorai.007G092400, Gorai.007G224000, Gorai.008G241800, Gorai.008G259500, Gorai.008G265600, Gorai.009G035200, Gorai.009G222200, Gorai.009G275900, Gorai.009G277500, Gorai.009G406500, Gorai.010G027700,
Gorai.011G058800, Gorai.011G108400, Gorai.011G166100, Gorai.012G123000, Gorai.013G184200, Gorai.013G225300, Gorai.013G235000

Gene list: GONG_MIR396
Predicted targets of miR396
